# Selenocompound metabolism - Chryseobacterium taihuense
KEGG pathway ctai00450
Organism: Chryseobacterium taihuense (Prokaryotes > Bacteria > Bacteroidota > Chryseobacterium)
The steps and any description are KEGG's general ones. This genome's genes are matched to them by orthology.
Only part of this genome's gene assignments is listed here.
Class: Metabolism > Metabolism of other amino acids

## Reactions
* L-Selenocysteine => L-Alanine + Hydrogen selenide. L-Selenocysteine + Reduced acceptor <=> Hydrogen selenide + L-Alanine + Acceptor (R03599, EC 4.4.1.16). Catalysed by cysteine desulfurase / selenocysteine lyase: sufS (NCTC12078_02450).
* Se-Methyl-L-selenocysteine => Methaneselenol. Se-Methyl-L-selenocysteine + H2O <=> Pyruvate + Ammonia + Methaneselenol (R09366, EC 4.4.1.1). Catalysed by cystathionine gamma-lyase: metC (NCTC12078_00231).
* Selenohomocysteine => L-Selenomethionine. Selenohomocysteine + 5-Methyltetrahydropteroyltri-L-glutamate <=> L-Selenomethionine + Tetrahydropteroyltri-L-glutamate (R09365, EC 2.1.1.13). Catalysed by 5-methyltetrahydrofolate--homocysteine methyltransferase: metH_1 (NCTC12078_01615), metH_2 (NCTC12078_01617).
* L-Selenomethionine => Methaneselenol. L-Selenomethionine + H2O <=> Methaneselenol + Ammonia + 2-Oxobutanoate (R04770, EC 4.4.1.1, 4.4.1.11). Catalysed by cystathionine gamma-lyase: metC; methionine-gamma-lyase: mccB (NCTC12078_00826).
* L-Selenomethionine => Selenomethionyl-tRNA(Met). ATP + L-Selenomethionine + tRNA(Met) <=> AMP + Diphosphate + Selenomethionyl-tRNA(Met) (R04773, EC 6.1.1.10). Catalysed by methionyl-tRNA synthetase: metG (NCTC12078_00497).
* Selenite => Hydrogen selenide. Hydrogen selenide + 3 NADP+ + 3 H2O <=> Selenite + 3 NADPH + 5 H+ (R03596, EC 1.8.1.9). Catalysed by thioredoxin reductase (NADPH): trxB_1 (NCTC12078_00472), NCTC12078_01366.
* Methylselenic acid => Methaneselenol. 2 NADPH + 2 H+ + Methylselenic acid <=> 2 NADP+ + 2 H2O + Methaneselenol (R09372, EC 1.8.1.9). Catalysed by thioredoxin reductase (NADPH): trxB_1, NCTC12078_01366.
